One subsystem of EMBL GEMs Clostridium uliginosum DSM 12992, a genome-scale metabolic model of Clostridium uliginosum DSM 12992: 4 reactions and 4 genes.
The model file names no subsystems; reactions are grouped by the subsystem or pathway that their identifiers have in BiGG, VMH, KEGG or MetaCyc, so a group may be only a fragment of its pathway.

1. Adenylate kinase (Inorganic triphosphate), EC 2.7.4.3
   AMP + Inorganic triphosphate <-> ADP + Diphosphate  (cytosol)
   Genes: WP_090090833.1

2. CMP deaminase, EC 3.5.4.12
   CMP + H+ + H2O -> Ammonium + UMP  (cytosol)
   Genes: WP_090088501.1

3. CTP synthase  NH3, EC 6.3.4.2
   ATP + Ammonium + UTP -> ADP + CTP + 2 H+ + Phosphate  (cytosol)
   Genes: WP_090088522.1

4. 5-Methylcytosine aminohydrolase, EC 3.5.4.1
   H+ + H2O + 5-Methylcytosine <-> Ammonium + Thymine  (cytosol)
   Genes: WP_090092063.1

Subsystem: Nucleotide Metabolism